Pathway: Teichoic acid biosynthesis - Bradyrhizobium genosp. P
KEGG pathway bgep00552
Organism: Bradyrhizobium genosp. P (Prokaryotes > Bacteria > Alphaproteobacteria > Bradyrhizobium)
The steps and any description are KEGG's general ones. This genome's genes are matched to them by orthology.
Class: Metabolism > Glycan biosynthesis and metabolism

[Reactions]
- di-trans,poly-cis-Undecaprenyl diphosphate => di-trans,poly-cis-Undecaprenyl phosphate. di-trans,poly-cis-Undecaprenyl diphosphate + H2O <=> di-trans,poly-cis-Undecaprenyl phosphate + Orthophosphate (R05627, EC 3.6.1.27). Catalysed by undecaprenyl-diphosphatase: ACP2YO_00745.
- N-Acetyl-alpha-D-glucosaminyl-diphospho-ditrans,octacis-undecaprenol + UDP-N-acetyl-D-mannosamine => N-Acetyl-beta-D-mannosaminyl-(1->4)-N-acetyl-alpha-D-glucosaminyl-diphospho-ditrans,octacis-undecaprenol. UDP-N-acetyl-D-mannosamine + N-Acetyl-alpha-D-glucosaminyl-diphospho-ditrans,octacis-undecaprenol <=> N-Acetyl-beta-D-mannosaminyl-(1->4)-N-acetyl-alpha-D-glucosaminyl-diphospho-ditrans,octacis-undecaprenol + UDP (R06129, EC 2.4.1.187). Catalysed by N-acetylglucosaminyldiphosphoundecaprenol N-acetyl-beta-D-mannosaminyltransferase: ACP2YO_29780.
